Gibberellin biosynthesis I (non C-3, non C-13 hydroxylation)

Organism: Lolium perenne
Source: Plant Reactome R-LPR-1119625; GO: gibberellin biosynthetic process (GO:0009686)

Inferred computationally, by protein orthology, from the curated rice pathway; names of forms and residue numbers follow that pathway's proteins.

Parent pathway: Hormone signaling, transport, and metabolism

Steps in order:

(1) GA12+O2+alpha-ketoglutarate->GA15+CO2+succinate
Inputs: GA12 + O2 + 2OG
Outputs: GA15 + CO2 + SUCCA
Location: cytosol
Where:
  GA12 = gibberellin A12
  2OG = 2-oxoglutarate(2-)
  GA15 = gibberellin A15 (diacid form)
  SUCCA = succinate(2-)
Next: step 2

(2) GA15+alpha-ketoglutarate+O2->GA24+succinate+CO2+H2O
Inputs: GA15 + 2OG + O2
Outputs: GA24 + SUCCA + CO2 + H2O
Location: cytosol
Catalyst: gibberellin 20-oxidase, 2-oxoglutarate-dependent dioxygenase activity (EC 1.14.11)
Where:
  GA24 = gibberellin A24
  gibberellin 20-oxidase = any of LOC127334158, KYUSg_chr3.9265
Next: step 4, step 3

(3) GA24+O2+alpha-ketoglutarate->GA9+CO2+succinate
Inputs: GA24 + O2 + 2OG
Outputs: GA9 + CO2 + SUCCA
Location: cytosol
Where:
  GA9 = gibberellin A9

(4) GA24+O2+alpha-ketoglutarate->GA25+CO2+succinate
Inputs: GA24 + O2 + 2OG
Outputs: GA25 + CO2 + SUCCA
Location: cytosol
Where:
  GA25 = gibberellin A25

Participating genes (2): KYUSg_chr3.9265, LOC127334158